Valine, leucine and isoleucine degradation in Volvox carteri f. nagariensis
Subsystem of Path2Models BMID000000140930, a genome-scale metabolic model of Volvox carteri f. nagariensis. It holds 27 reactions and 30 genes.
The model assigns no subsystems; reactions are grouped by the KEGG pathway of their KEGG reaction, so a group may be only a fragment of its pathway. Arrows are two-way because the pipeline did not curate directions.

- H2O + 3-methylglutaconyl-CoA <-> (3S)-3-hydroxy-3-methylglutaryl-CoA(5-) in the intracellular. (S)-3-Hydroxy-3-methylglutaryl-CoA hydro-lyase (trans-3-methylglutaconyl-CoA-forming) (EC 4.2.1.18), encoded by VOLCADRAFT_32282.
- H(+) + CoA + (3S)-3-hydroxy-3-methylglutaryl-CoA(5-) <-> acetoacetyl-CoA(4-) + H2O + acetyl-CoA(4-) in the intracellular. acetyl-CoA:acetoacetyl-CoA C-acetyltransferase (thioester-hydrolysing, carboxymethyl-forming) (EC 2.3.3.10, 4.1.3.5), encoded by VOLCADRAFT_59473.
- CoA + acetoacetyl-CoA(4-) <-> 2 acetyl-CoA(4-) in the intracellular. Acetyl-CoA:acetyl-CoA C-acetyltransferase (EC 2.3.1.16, 2.3.1.9), encoded by VOLCADRAFT_75176 or VOLCADRAFT_84837.
- acetoacetate + acetyl-CoA(4-) <-> (3S)-3-hydroxy-3-methylglutaryl-CoA(5-) in the intracellular. (S)-3-hydroxy-3-methylglutaryl-CoA acetoacetate-lyase (acetyl-CoA-forming) (EC 4.1.3.4), encoded by VOLCADRAFT_91759.
- CoA + 2-methylacetoacetyl-CoA(4-) <-> acetyl-CoA(4-) + propionyl-CoA(4-) in the intracellular. acetyl-CoA:propanoyl-CoA 2-C-acetyltransferase (EC 2.3.1.16, 2.3.1.9), encoded by VOLCADRAFT_102696.
- CoA + NAD(+) + (S)-methylmalonate semialdehyde <-> NADH(2-) + CO(2) + propionyl-CoA(4-) in the intracellular. (S)-Methylmalonate semialdehyde:NAD+ oxidoreductase (CoA-propanoylating) (EC 1.2.1.27), encoded by VOLCADRAFT_59269.
- 2 H(+) + (S)-3-methyl-2-oxovalerate + Thiamine diphosphate <-> CO(2) + 2-Methyl-1-hydroxybutyl-TPP in the intracellular. R07603 (EC 1.2.4.4), encoded by VOLCADRAFT_42256 or VOLCADRAFT_56472 or VOLCADRAFT_61926 or dld2 or dld1.
- H(+) + [Dihydrolipoyllysine-residue (2-methylpropanoyl)transferase] S-(2-methylbutanoyl)dihydrolipoyllysine + Thiamine diphosphate <-> 2-Methyl-1-hydroxybutyl-TPP + Enzyme N6-(lipoyl)lysine in the intracellular. R07604 (EC 1.2.4.4), encoded by VOLCADRAFT_42256 or VOLCADRAFT_56472 or VOLCADRAFT_61926 or dld2 or dld1.
- H(+) + NADH(2-) + Enzyme N6-(lipoyl)lysine <-> dihydrolipoylprotein + NAD(+) in the intracellular. enzyme N6-(dihydrolipoyl)lysine:NAD+ oxidoreductase (EC 1.8.1.4), encoded by dld2 or dld1 or ogd1 or ogd2 or VOLCADRAFT_42256 or VOLCADRAFT_56472 or VOLCADRAFT_61926 or VOLCADRAFT_104783 or VOLCADRAFT_105183 or VOLCADRAFT_108817 or VOLCADRAFT_68179 or VOLCADRAFT_77470 or VOLCADRAFT_79498 or VOLCADRAFT_80947.
- dihydrolipoylprotein + 2-methylbutanoyl-CoA <-> CoA + [Dihydrolipoyllysine-residue (2-methylpropanoyl)transferase] S-(2-methylbutanoyl)dihydrolipoyllysine in the intracellular. (S)-2-methylbutanoyl-CoA:enzyme N6-(dihydrolipoyl)lysine S-(2-methylbutanoyl)transferase (EC 2.3.1.168), encoded by VOLCADRAFT_61926 or VOLCADRAFT_42256 or VOLCADRAFT_56472 or dld2 or dld1.
- dihydrolipoylprotein + isobutyryl-CoA <-> CoA + [Dihydrolipoyllysine-residue (2-methylpropanoyl)transferase] S-(2-methylpropanoyl)dihydrolipoyllysine in the intracellular. 2-methylpropanoyl-CoA:enzyme N6-(dihydrolipoyl)lysine S-(2-methylpropanoyl)transferase (EC 2.3.1.168), encoded by VOLCADRAFT_61926.
- H(+) + [Dihydrolipoyllysine-residue (2-methylpropanoyl)transferase] S-(2-methylpropanoyl)dihydrolipoyllysine + Thiamine diphosphate <-> 2-Methyl-1-hydroxypropyl-TPP + Enzyme N6-(lipoyl)lysine in the intracellular. R07600 (EC 1.2.4.4), encoded by VOLCADRAFT_42256 or VOLCADRAFT_56472.
- 2 H(+) + 3-methyl-2-oxobutanoate + Thiamine diphosphate <-> CO(2) + 2-Methyl-1-hydroxypropyl-TPP in the intracellular. R07599 (EC 1.2.4.4), encoded by VOLCADRAFT_42256 or VOLCADRAFT_56472.
- 2 H(+) + 4-methyl-2-oxopentanoate + Thiamine diphosphate <-> CO(2) + 3-Methyl-1-hydroxybutyl-TPP in the intracellular. R07601 (EC 1.2.4.4), encoded by VOLCADRAFT_42256 or VOLCADRAFT_56472.
- H(+) + [Dihydrolipoyllysine-residue (2-methylpropanoyl)transferase] S-(3-methylbutanoyl)dihydrolipoyllysine + Thiamine diphosphate <-> 3-Methyl-1-hydroxybutyl-TPP + Enzyme N6-(lipoyl)lysine in the intracellular. R07602 (EC 1.2.4.4), encoded by VOLCADRAFT_42256 or VOLCADRAFT_56472.
- dihydrolipoylprotein + isovaleryl-CoA <-> CoA + [Dihydrolipoyllysine-residue (2-methylpropanoyl)transferase] S-(3-methylbutanoyl)dihydrolipoyllysine in the intracellular. 3-methylbutanoyl-CoA:enzyme N6-(dihydrolipoyl)lysine S-(3-methylbutanoyl)transferase (EC 2.3.1.168), encoded by VOLCADRAFT_61926.
- H2O + NAD(+) + (S)-methylmalonate semialdehyde <-> 2 H(+) + NADH(2-) + methylmalonate(2-) in the intracellular. (S)-Methylmalonate semialdehyde:NAD+ oxidoreductase (EC 1.2.1.3), encoded by VOLCADRAFT_73567.
- 3-hydroxy-2-isobutyrate + NAD(+) <-> H(+) + NADH(2-) + (S)-methylmalonate semialdehyde in the intracellular. 3-Hydroxy-2-methylpropanoate:NAD+ oxidoreductase (EC 1.1.1.31, 1.1.1.35), encoded by VOLCADRAFT_118095.
- H(+) + NADH(2-) + NH4(+) + 4-methyl-2-oxopentanoate <-> L-leucine zwitterion + H2O + NAD(+) in the intracellular. L-leucine:NAD+ oxidoreductase (deaminating) (EC 1.4.1.9), encoded by bca3 or bca1 or VOLCADRAFT_73975 or bca2.
- 4-methyl-2-oxopentanoate + L-glutamate <-> L-leucine zwitterion + 2-oxoglutarate in the intracellular. L-Leucine:2-oxoglutarate aminotransferase (EC 2.6.1.42, 2.6.1.6, 2.6.1.67), encoded by bca3 or bca1 or VOLCADRAFT_73975 or bca2.
- 3-methyl-2-oxobutanoate + L-glutamate <-> L-valine zwitterion + 2-oxoglutarate in the intracellular. L-Valine:2-oxoglutarate aminotransferase (EC 2.6.1.42, 2.6.1.6), encoded by bca3 or bca1 or VOLCADRAFT_73975 or bca2.
- 2-oxoglutarate + L-isoleucine zwitterion <-> (S)-3-methyl-2-oxovalerate + L-glutamate in the intracellular. L-Isoleucine:2-oxoglutarate aminotransferase (EC 2.6.1.42, 2.6.1.67), encoded by bca3 or bca1 or VOLCADRAFT_73975 or bca2.
- H2O + L-isoleucine zwitterion + dioxygen <-> NH4(+) + hydrogen peroxide + (S)-3-methyl-2-oxovalerate in the intracellular. L-Isoleucine:oxygen oxidoreductase (deaminating) (EC 1.4.3.2), encoded by bca3 or bca1 or VOLCADRAFT_73975 or bca2.
- H(+) + NADH(2-) + NH4(+) + 3-methyl-2-oxobutanoate <-> L-valine zwitterion + H2O + NAD(+) in the intracellular. L-Valine:NAD+ oxidoreductase(deaminating) (EC 1.4.1.23, 1.4.1.9), encoded by bca3 or bca1 or VOLCADRAFT_73975 or bca2.
- H(+) + ADP + phosphate + 3-methylglutaconyl-CoA <-> ATP + 3-methylbut-2-enoyl-CoA + bicarbonate in the intracellular. 3-Methylcrotonoyl-CoA:carbon-dioxide ligase (ADP-forming) (EC 6.4.1.4), encoded by VOLCADRAFT_108896.
- H(+) + isovaleryl-CoA + FAD <-> H(+) + FADH2 + 3-methylbut-2-enoyl-CoA in the intracellular. 3-methylbutanoyl-CoA:(acceptor) 2,3-oxidoreductase (EC 1.3.8.4, 1.3.8.7, 1.3.99.10, 1.3.99.3), encoded by VOLCADRAFT_59964.
- H2O + (S)-3-hydroxyisobutyryl-CoA <-> H(+) + CoA + 3-hydroxy-2-isobutyrate in the intracellular. (S)-3-Hydroxyisobutyryl-CoA hydrolase (EC 3.1.2.4), encoded by VOLCADRAFT_31665.